Tricarboxylic acid cycle in Micromonospora craniellae

Class: Carbohydrate metabolism. Proteins placed by automatic annotation (unreviewed entries).

Sub-pathway: (S)-malate from fumarate
Step 1 of 1: fumarate hydratase (EC 4.2.1.2). Genes: fumC (D0Q02_17510, A0A372FX12)
  (S)-malate = fumarate + H2O [RHEA:12460]

Sub-pathway: isocitrate from oxaloacetate
Step 1 of 2: citrate synthase (unknown stereospecificity) (EC 2.3.3.16); citrate (Si)-synthase (EC 2.3.3.1). Genes: D0Q02_23910 (A0A372FUG8), D0Q02_23000 (A0A372FUW5)
  oxaloacetate + acetyl-CoA + H2O = citrate + CoA + H(+) [RHEA:16845]
Step 2 of 2: aconitate hydratase (EC 4.2.1.3). Genes: D0Q02_07350 (A0A372G325)
  citrate = D-threo-isocitrate [RHEA:10336]

Sub-pathway: succinyl-CoA from 2-oxoglutarate (dehydrogenase route)
Step 1 of 1: dihydrolipoyllysine-residue succinyltransferase (EC 2.3.1.61); oxoglutarate dehydrogenase (succinyl-transferring) (EC 1.2.4.2). Genes: D0Q02_00980 (A0A372G531)
  N(6)-[(R)-dihydrolipoyl]-L-lysyl-[protein] + succinyl-CoA = N(6)-[(R)-S(8)-succinyldihydrolipoyl]-L-lysyl-[protein] + CoA [RHEA:15213]
  N(6)-[(R)-lipoyl]-L-lysyl-[protein] + 2-oxoglutarate + H(+) = N(6)-[(R)-S(8)-succinyldihydrolipoyl]-L-lysyl-[protein] + CO2 [RHEA:12188]

Sub-pathway: succinate from succinyl-CoA (ligase route)
Step 1 of 1: succinate--CoA ligase (ADP-forming) (EC 6.2.1.5); succinate--CoA ligase (GDP-forming) (EC 6.2.1.4). Genes: sucD (D0Q02_01640, A0A372G5D9), sucC (D0Q02_01645, A0A372G5M2)
  succinate + ATP + CoA = succinyl-CoA + ADP + phosphate [RHEA:17661]
  GTP + succinate + CoA = succinyl-CoA + GDP + phosphate [RHEA:22120]

Not placed at a step:
Other members. Genes: D0Q02_24160 (A0A372FTF5)
